Disease: anaplastic ependymoma
Species: Mus musculus
Database: Rat Genome Database disease ontology annotations
Identifier: DOID:5889
Synonyms: undifferentiated ependymoma
Parent terms: is a high grade ependymoma
Evidence codes: ISO sequence orthology

Genes annotated directly (1):
- Runx1 (runt related transcription factor 1): ISO from ClinVar PMID:23753029
